protein > synthesis > ribosomal protein > eukaryotic > 60S subunit > L30
Chlamydomonas reinhardtii, MapMan bin assignment (MapMan 3, JGI v5.5)

Identifier: 29.2.1.2.2.30
Parent bin: protein > synthesis > ribosomal protein > eukaryotic > 60S subunit

Genes assigned to this bin (1):
- CHLRE_10g420750v5 (ribosomal protein L30)
